One subsystem of 2763669.3 (emmamglass/ProbioticsAndWomensHealth), a genome-scale metabolic model of Qiania dongpingensis: 7 reactions and 10 genes.
The model file names no subsystems; reactions are grouped by the subsystem or pathway that their identifiers have in BiGG, VMH, KEGG or MetaCyc, so a group may be only a fragment of its pathway.
The model names genes by KEGG entries, such as coo:CCU_09610. These are probably homologs, not this organism's own genes.

1. Udp-N-Acetylmuramoyl-L-Alanyl-D-Glutamate:L-Lysine Gamma-Ligase (Adp-Forming), EC 6.3.2.7
   L-Lysine + UDP-N-acetylmuramoyl-L-alanyl-D-glutamate + ATP -> UDP-N-acetylmuramoyl-L-alanyl-D-glutamyl-L-lysine + ADP + Phosphate + H+  (cytosol)
   Genes: coo:CCU_09610

2. Udp-N-Acetylmuramoyl-L-Alanyl-D-Glutamyl-L-Lysine:Alanyl-D-Alanine Ligase (Adp-Forming), EC 6.3.2.10
   UDP-N-acetylmuramoyl-L-alanyl-D-glutamyl-L-lysine + ATP + Ala-Ala <-> UDP-N-acetylmuramoyl-L-alanyl-D-glutamyl-L-lysyl-D-alanyl-D-alanine + ADP + Phosphate + H+  (cytosol)
   Genes: csh:Closa_2128 or slac:SKTS_14590 or halk:CUU95_12670 or hmo:HM1_1592

3. Undecaprenyl-diphosphate phosphohydrolase, EC 3.6.1.27
   Bactoprenyl diphosphate + H2O -> Phosphate + 2 H+ + Undecaprenylphosphate  (cytosol)
   Genes: ehl:EHLA_2118 or bhan:CGC63_05675

4. Udpmurac(Oyl-L-Ala-D-Gamma-Glu-L-Lys-D-Ala-D-Ala):Undecaprenyl-Phosphate Phospho-N-Acetylmuramoyl-Pentapeptide-Transferase, EC 2.7.8.13
   UDPMurAc(oyl-L-Ala-D-gamma-Glu-L-Lys-D-Ala-D-Ala) + Undecaprenylphosphate <-> MurAc(oyl-L-Ala-D-gamma-Glu-L-Lys-D-Ala-D-Ala)-diphospho- undecaprenol + UMP  (cytosol)
   Genes: csh:Closa_2462

5. Udp-N-Acetylmuramoyl-L-Alanyl-Gamma-D-Glutamyl-Meso-2,6-Diaminopimeloyl-D-Alanyl-D-Alanine:Undecaprenyl-Phosphate Phospho-N-Acetylmuramoyl-Pentapeptide-Transferase, EC 2.7.8.13
   Undecaprenylphosphate + UDP-N-acetylmuramoyl-L-alanyl-D-glutamyl-6-carboxy-L-lysyl-D-alanyl- D-alanine <-> UMP + Undecaprenyl-diphospho-N-acetylmuramoyl-L-alanyl-D-glutamyl-meso-2-6-diaminopimeloyl-D-alanyl-D-alanine  (cytosol)
   Genes: csh:Closa_2462

6. Udp-N-Acetyl-D-Glucosamine:Undecaprenyl-Diphospho-N-Acetylmuramoyl-L-Alanyl-Gamma-D-Glutamyl-Meso-2,6-Diaminopimeloyl-D-Alanyl-D-Alanine 4-Beta-N-Acetylglucosaminlytransferase, EC 2.4.1.227
   Undecaprenyl-diphospho-N-acetylmuramoyl-L-alanyl-D-glutamyl-meso-2-6-diaminopimeloyl-D-alanyl-D-alanine + UDP-N-acetylglucosamine <-> Undecaprenyl-diphospho-N-acetylmuramoyl--N-acetylglucosamine-L-ala-D-glu-meso-2-6-diaminopimeloyl-D-ala-D-ala + UDP  (cytosol)
   Genes: cbol:CGC65_01650 or lxy:O159_16300

7. Udp-N-Acetyl-D-Glucosamine:N-Acetyl-Alpha-D-Muramyl(Oyl-L-Ala-Gamma-D-Glu-L-Lys-D-Ala-D-Ala)-Diphosphoundecaprenol 4-Beta-N-Acetylglucosaminlytransferase, EC 2.4.1.227
   MurAc(oyl-L-Ala-D-gamma-Glu-L-Lys-D-Ala-D-Ala)-diphospho- undecaprenol + UDP-N-acetylglucosamine <-> Undecaprenyl-diphospho-N-acetylmuramoyl-(N-acetylglucosamine)-L-alanyl-gamma-D-glutamyl-L-lysyl-D-alanyl-D-alanine + UDP  (cytosol)
   Genes: cbol:CGC65_01650 or lxy:O159_16300

Genes: csh:Closa_2128, slac:SKTS_14590, halk:CUU95_12670, hmo:HM1_1592, coo:CCU_09610, cbol:CGC65_01650, lxy:O159_16300, ehl:EHLA_2118, bhan:CGC63_05675, csh:Closa_2462

Subsystem: Peptidoglycan biosynthesis